Organism: Vibrio caribbeanicus ATCC BAA-2122. Proteins placed by automatic annotation (unreviewed entries).

Sub-pathway: L-histidine from 5-phospho-alpha-D-ribose 1-diphosphate
Step 1 of 9: ATP phosphoribosyltransferase (EC 2.4.2.17). Genes: hisG (VIBC2010_08628, E3BEI2)
  1-(5-phospho-beta-D-ribosyl)-ATP + diphosphate = 5-phospho-alpha-D-ribose 1-diphosphate + ATP [RHEA:18473]
Step 3 of 9: phosphoribosyl-AMP cyclohydrolase (EC 3.5.4.19); phosphoribosyl-ATP diphosphatase (EC 3.6.1.31). Genes: hisI (VIBC2010_15479, E3BNN0)
  1-(5-phospho-beta-D-ribosyl)-5'-AMP + H2O = 1-(5-phospho-beta-D-ribosyl)-5-[(5-phospho-beta-D-ribosylamino)methylideneamino]imidazole-4-carboxamide [RHEA:20049]
  1-(5-phospho-beta-D-ribosyl)-ATP + H2O = 1-(5-phospho-beta-D-ribosyl)-5'-AMP + diphosphate + H(+) [RHEA:22828]
Step 4 of 9: 1-(5-phosphoribosyl)-5-[(5-phosphoribosylamino)methylideneamino]imidazole-4-carboxamide isomerase (EC 5.3.1.16). Genes: hisA (VIBC2010_08653, E3BEI7)
  1-(5-phospho-beta-D-ribosyl)-5-[(5-phospho-beta-D-ribosylamino)methylideneamino]imidazole-4-carboxamide = 5-[(5-phospho-1-deoxy-D-ribulos-1-ylimino)methylamino]-1-(5-phospho-beta-D-ribosyl)imidazole-4-carboxamide [RHEA:15469]
Step 5 of 9: imidazole glycerol-phosphate synthase (EC 4.3.2.10). Genes: hisF (VIBC2010_15484, E3BNN1)
  5-[(5-phospho-1-deoxy-D-ribulos-1-ylimino)methylamino]-1-(5-phospho-beta-D-ribosyl)imidazole-4-carboxamide + L-glutamine = D-erythro-1-(imidazol-4-yl)glycerol 3-phosphate + 5-amino-1-(5-phospho-beta-D-ribosyl)imidazole-4-carboxamide + L-glutamate + H(+) [RHEA:24793]
Step 5 of 9: imidazole glycerol-phosphate synthase (EC 4.3.2.10); glutaminase (EC 3.5.1.2). Genes: hisH (VIBC2010_08648, E3BEI6)
  5-[(5-phospho-1-deoxy-D-ribulos-1-ylimino)methylamino]-1-(5-phospho-beta-D-ribosyl)imidazole-4-carboxamide + L-glutamine = D-erythro-1-(imidazol-4-yl)glycerol 3-phosphate + 5-amino-1-(5-phospho-beta-D-ribosyl)imidazole-4-carboxamide + L-glutamate + H(+) [RHEA:24793]
  L-glutamine + H2O = L-glutamate + NH4(+) [RHEA:15889]
Step 6 of 9: imidazoleglycerol-phosphate dehydratase (EC 4.2.1.19); histidinol-phosphatase (EC 3.1.3.15). Genes: hisB (VIBC2010_08643, E3BEI5)
  D-erythro-1-(imidazol-4-yl)glycerol 3-phosphate = 3-(imidazol-4-yl)-2-oxopropyl phosphate + H2O [RHEA:11040]
  L-histidinol phosphate + H2O = L-histidinol + phosphate [RHEA:14465]
Step 7 of 9: histidinol-phosphate transaminase (EC 2.6.1.9). Genes: hisC (VIBC2010_08638, E3BEI4)
  L-histidinol phosphate + 2-oxoglutarate = 3-(imidazol-4-yl)-2-oxopropyl phosphate + L-glutamate [RHEA:23744]
Step 9 of 9: histidinol dehydrogenase (EC 1.1.1.23). Genes: hisD (VIBC2010_08633, E3BEI3)
  L-histidinol + 2 NAD(+) + H2O = L-histidine + 2 NADH + 3 H(+) [RHEA:20641]

Pathway: L-histidine biosynthesis (amino-acid biosynthesis) in Vibrio caribbeanicus ATCC BAA-2122.
